Pathway: Cytoskeleton in muscle cells - Pseudonaja textilis (eastern brown snake)
KEGG pathway ptex04820
Organism: Pseudonaja textilis (eastern brown snake) (Eukaryotes > Animals > Reptiles > Squamata)
Derived from the reference map by orthology, which does not show that the pathway is active here.
Class: Cellular Processes > Cell motility

## Genes
AMPD3 (113439591): AMP deaminase 3 isoform X1 [K01490; EC 3.5.4.6]
AMPD2 (113440580): AMP deaminase 2 isoform X1 [K01490; EC 3.5.4.6]
AMPD1 (113444297): AMP deaminase 1 [K01490; EC 3.5.4.6]
ATP1A1 (113444516): sodium/potassium-transporting ATPase subunit alpha-1 [K01539; EC 7.2.2.13]
113449261: sodium/potassium-transporting ATPase subunit alpha-2 [K01539; EC 7.2.2.13]
ATP1B3 (113436866): sodium\/potassium-transporting ATPase subunit beta-3 [K01540]
ATP1B4 (113437779): protein ATP1B4 isoform X1 [K01540]
ATP1B1 (113451053): sodium\/potassium-transporting ATPase subunit beta-1 [K01540]
ATP1B2 (113451335): sodium\/potassium-transporting ATPase subunit beta-2 isoform X1 [K01540]
ENO2 (113444548): enolase 1/2/3 [K01689; EC 4.2.1.11]
ENO1 (113446206): enolase 1/2/3 [K01689; EC 4.2.1.11]
DAAM2 (113433184): dishevelled associated activator of morphogenesis [K04512]
DAAM1 (113435090): dishevelled associated activator of morphogenesis [K04512]
COMP (113435307): thrombospondin 2/3/4/5 [K04659]
THBS2 (113439316): thrombospondin 2/3/4/5 [K04659]
THBS4 (113444958): thrombospondin 2/3/4/5 [K04659]
THBS3 (113446670): thrombospondin 2/3/4/5 [K04659]
DCN (113435171): decorin [K04660]
LAMA1 (113435636): laminin, alpha 1/2 [K05637]
LAMA2 (113439583): laminin, alpha 1/2 [K05637]
ACTG1 (113437014): actin, cytoplasmic 2 [K05692]
ACTB (113438798): actin, cytoplasmic 1 [K05692]
FN1 (113440972): fibronectin isoform X1 [K05717]
ITGB1 (113442419): integrin beta-1 [K05719]
MYL1 (113441020): myosin light chain 1 [K05738]
DIAPH1 (113448137): diaphanous 1 [K05740]
DIAPH2 (113437787): diaphanous 2 [K05741]
DIAPH3 (113439498): diaphanous 3 [K05745]
TNNC1 (113453513): troponin C, slow skeletal and cardiac muscles [K05865]
SPTAN1 (113443971): spectrin alpha, non-erythrocytic (fodrin) [K06114]
SPTBN1 (113433427): spectrin beta, non-erythrocytic 1/4/5 [K06115]
SPTBN5 (113438586): spectrin beta, non-erythrocytic 1/4/5 [K06115]
SPTBN4 (113450281): spectrin beta, non-erythrocytic 1/4/5 [K06115]
COL1A2 (113440101): collagen type I alpha [K06236]
COL1A1 (113442966): collagen type I alpha [K06236]
COL4A4 (113436939): collagen type IV alpha [K06237]
COL4A3 (113436940): collagen type IV alpha [K06237]
COL4A5 (113437879): collagen type IV alpha [K06237]
COL4A6 (113437880): collagen type IV alpha [K06237]
COL4A1 (113440941): collagen type IV alpha [K06237]
COL4A2 (113440983): collagen type IV alpha [K06237]
113440929: collagen type VI alpha [K06238]
COL6A3 (113440945): collagen type VI alpha [K06238]
COL6A2 (113440947): collagen type VI alpha [K06238]
COL6A1 (113440981): collagen type VI alpha [K06238]
COL6A6 (113450601): collagen type VI alpha [K06238]
AGRN (113446223): agrin [K06254]
SDC1 (113433004): syndecan-1 [K06257]
DAG1 (113454626): dystroglycan 1 [K06265]
TLN2 (113442399): talin [K06271]
TLN1 (113449703): talin [K06271]
ZYX (113449585): zyxin [K06273]
ITGA2B (113447843): integrin alpha-IIb [K06476]
ITGA1 (113444890): integrin alpha-1 [K06480]
ITGA2 (113446683): integrin alpha-2 isoform X1 [K06481]
ITGA3 (113442968): integrin alpha-3 [K06482]
ITGA4 (113434030): integrin alpha-4 [K06483]
ITGA5 (113444867): integrin alpha-5 [K06484]
ITGA6 (113434072): integrin alpha-6 [K06485]
ITGAV (113434019): integrin alpha-V isoform X1 [K06487]
ITGB3 (113447841): integrin beta-3 [K06493]
ITGB4 (113437147): integrin beta-4 isoform X1 [K06525]
ITGA7 (113443188): integrin alpha 7 [K06583]
ITGA8 (113446463): integrin alpha 8 [K06584]
ITGA9 (113449517): integrin alpha 9 [K06585]
ITGA10 (113450570): integrin alpha 10 [K06586]
ITGA11 (113442070): integrin alpha 11 [K06587]
ITGB5 (113441123): integrin beta 5 [K06588]
ITGB6 (113434129): integrin beta 6 [K06589]
ITGB7 (113444811): integrin beta 7 [K06590]
ITGB8 (113440157): integrin beta 8 [K06591]
VCAN (113448198): versican core protein [K06793]
FBN1 (113442165): fibrillin 1 [K06825]
NID2 (113435126): nidogen-2 [K06826]
NID1 (113439374): nidogen-1 [K06826]
DSG2 (113435454): desmoglein 2 [K07597]
VIM (113446431): vimentin [K07606]
DES (113441127): desmin [K07610]
LMNB1 (113438540): lamin B [K07611]
113442322: lamin B [K07611]
LMNB2 (113451160): lamin B [K07611]
BGN (113443216): biglycan [K08118]
COL9A2 (113437693): collagen type IX alpha [K08131]
COL9A1 (113455273): collagen type IX alpha [K08131]
CAPN3 (113442185): calpain-3 [K08573; EC 3.4.22.54]
ANK3 (113443048): ankyrin-3 [K09259]
TPM3 (113451946): tropomyosin 3 [K09290]
CSRP2 (113437795): cysteine and glycine-rich protein [K09377]
CSRP3 (113440244): cysteine and glycine-rich protein [K09377]
CSRP1 (113444258): cysteine and glycine-rich protein [K09377]
JUP (113449418): junction plakoglobin [K10056]
MYL2 (113448652): myosin regulatory light chain 2 [K10351]
ACTA1 (113439346): actin, alpha skeletal muscle [K10354]
CAPZA1 (113444315): F-actin-capping protein subunit alpha [K10364]
CAPZA2 (113444355): F-actin-capping protein subunit alpha [K10364]
CAPZB (113450061): F-actin-capping protein subunit beta [K10365]
DMD (113446412): dystrophin [K10366]
113442285: tropomodulin-2-like isoform X1 [K10370]
TMOD4 (113452753): tropomodulin-4-like [K10370]
TNNI1 (113444300): troponin I, slow skeletal muscle [K10371]
TNNT1 (113443606): troponin T, slow skeletal muscle [K10372]
TPM2 (113449678): tropomyosin 2 [K10374]
TPM4 (113435179): tropomyosin 4 [K10375]
DSP (113445729): desmoplakin [K10381]
PLEC (113450627): plectin [K10388]
TRIM54 (113441630): tripartite motif-containing protein 54 [K10653]
TRIM55 (113440002): tripartite motif-containing protein 55 [K10654]
TRIM63 (113437528): tripartite motif-containing protein 63 [K10655; EC 2.3.2.27]
TNNC2 (113450560): troponin C, skeletal muscle [K12042]
TNNI2 (113440285): troponin I, fast skeletal muscle [K12043]
TNNI3 (113443669): troponin I, cardiac muscle [K12044]
TNNT2 (113444311): troponin T, cardiac muscle [K12045]
TNNT3 (113440281): troponin T, fast skeletal muscle [K12046]
ACTC1 (113442836): actin, alpha cardiac muscle [K12314]
ACTG2 (113445871): actin, gamma-enteric smooth muscle [K12315]
MYBPC1 (113438067): myosin-binding protein C, slow-type [K12557]
MYBPC2 (113442843): myosin-binding protein C, fast-type [K12558]
SGCD (113433841): delta-sarcoglycan [K12563]
SGCG (113441704): gamma-sarcoglycan [K12564]
SGCA (113442972): alpha-sarcoglycan [K12565]
SGCB (113435819): beta-sarcoglycan [K12566]
TTN (113434038): titin [K12567; EC 2.7.11.1]
MYBPC3 (113441213): myosin-binding protein C, cardiac-type [K12568]
EMD (113443269): emerin [K12569]
LMNA (113447424): lamin A/C [K12641]
PKP2 (113450931): plakophilin 2 [K12642]
MYL3 (113451223): myosin light chain 3 [K12749]
MYL4 (113447402): myosin light chain 4 [K12750]
MYL5 (113444077): myosin regulatory light chain 5 [K12753]
MYL7 (113447690): myosin regulatory light chain 7 [K12754]
MYL9 (113434438): myosin regulatory light chain 9 [K12755]
MYL11 (113443568): fast skeletal myosin light chain 2 [K12758]
113452216: fast skeletal myosin light chain 2 [K12758]
ELN (113441434): elastin [K14211]
FHL1 (113446743): four and a half LIM domains protein 1 isoform X1 [K14365]
FHL2 (113440841): four and a half LIM domains protein 2 [K14380]
SDC2 (113439888): syndecan-2 [K16336]
SDC3 (113437680): syndecan 3 [K16337]
SDC4 (113434407): syndecan 4 [K16338]
THBS1 (113442657): thrombospondin 1 [K16857]
FBLN1 (113437459): fibulin 1/2 [K17307]
FBLN2 (113449772): fibulin 1/2 [K17307]
OBSCN (113449286): obscurin-RhoGEF [K17531; EC 2.7.11.1]
NEB (113434162): nebulin [K18267]
SYNE1 (113439247): nesprin-1 isoform X1 [K19326]
SYNE2 (113434934): nesprin-2 [K19346]
SUN2 (113433662): SUN domain-containing protein 2 isoform X1 [K19347]
SUN1 (113452292): SUN domain-containing protein 1-like isoform X1 [K19347]
113452295: SUN domain-containing protein 1-like isoform X1 [K19347]
LBR (113433231): lamin-B receptor [K19532; EC 1.3.1.70]
COL3A1 (113434012): collagen type III alpha [K19720]
COL5A2 (113434011): collagen type V/XI/XXIV/XXVII, alpha [K19721]
COL24A1 (113435966): collagen type V/XI/XXIV/XXVII, alpha [K19721]
COL11A1 (113435979): collagen type V/XI/XXIV/XXVII, alpha [K19721]
COL27A1 (113444017): collagen type V/XI/XXIV/XXVII, alpha [K19721]
COL5A3 (113444869): collagen type V/XI/XXIV/XXVII, alpha [K19721]
COL5A1 (113448455): collagen type V/XI/XXIV/XXVII, alpha [K19721]
COL11A2 (113452171): collagen type V/XI/XXIV/XXVII, alpha [K19721]
PDLIM5 (113434844): PDZ and LIM domain protein 5 isoform X1 [K19867]
LDB3 (113443002): LIM domain-binding protein 3-like [K19867]
LDB3 (113443003): LIM domain-binding protein 3 [K19867]
PDLIM7 (113449946): PDZ and LIM domain protein 7 [K19867]
MYOT (113433775): myotilin [K19875]
TCAP (113447376): telethonin [K19879]
ACTN2 (113439380): actinin alpha 2/3 [K21073]
ACTN3 (113446577): actinin alpha 2/3 [K21073]
ANKRD1 (113442804): ankyrin repeat domain-containing protein 1 [K21433]
ANKRD23 (113445892): ankyrin repeat domain-containing protein 23 [K21438]
SYNE3 (113447006): nesprin-3 isoform X1 [K21761]
MYPN (113445401): myopalladin [K22028]
LMOD1 (113434503): leiomodin [K22030]
LMOD2 (113445076): leiomodin [K22030]
LMOD3 (113450885): leiomodin [K22030]
SSPN (113436399): sarcospan [K22194]
FBN2 (113438390): fibrillin 2/3 [K23342]
PDLIM4 (113433735): PDZ and LIM domain protein 4 isoform X1 [K23353]
PDLIM3 (113434650): PDZ and LIM domain protein 3 isoform X1 [K23353]
113451872: PDZ and LIM domain protein 2-like [K23353]
PDLIM2 (113451879): PDZ and LIM domain protein 2-like [K23353]
SPTBN2 (113446678): spectrin beta, non-erythrocytic 2 [K23932]
FMNL2 (113434158): formic-like protein [K23957]
FMNL3 (113445519): formic-like protein [K23957]
FMNL1 (113447837): formic-like protein [K23957]
SNTA1 (113434460): alpha-syntrophin [K24063]
SNTB1 (113438287): beta-syntrophin [K24064]
SNTB2 (113448929): beta-syntrophin [K24064]
SYNPO2 (113434675): synaptopodin-2 isoform X1 [K24066]
MYH15 (113436427): myosin-15 [K24220]
FHL3 (113437664): four and a half LIM domains protein 3 [K24414]
NRAP (113439114): nebulin-related-anchoring protein isoform X1 [K24421]
MYBPH (113434262): myosin-binding protein H [K24494]
MYOM1 (113435500): myomesin-1 isoform X1 [K24495]
MYOM3 (113437718): myomesin-3 isoform X1 [K24495]
MYOM2 (113455234): myomesin-2 [K24495]
NEBL (113440082): nebulette [K25865]
DTNA (113435441): dystrobrevin alpha [K26998]
SGCE (113440103): epsilon-sarcoglycan [K27061]
SGCZ (113434577): zeta-sarcoglycan [K27062]
XIRP2 (113434106): xin actin-binding repeat-containing protein [K27381]
XIRP1 (113447979): xin actin-binding repeat-containing protein [K27381]
CKM (113450323): creatine kinase M-type [K27382; EC 2.7.3.2]
TMEM43 (113451707): transmembrane protein 43 [K27488]
